# Cytoskeleton organisation > nuclear dynamics > nuclear shape determination > regulatory factor (NEAP)

Organism: Lolium perenne
Source: MapMan bin assignment (PLAZA 5.0)

Genes assigned to this bin (1):
- V3.Lp_chr1_0G2596

Identifier: 20.4.3.3
Parent bin: Cytoskeleton organisation > nuclear dynamics > nuclear shape determination
